Pathway: Chlorocyclohexane and chlorobenzene degradation - Amycolatopsis rhabdoformis
KEGG pathway arhd00361
Organism: Amycolatopsis rhabdoformis (Prokaryotes > Bacteria > Actinomycetota > Amycolatopsis)
The steps and any description are KEGG's general ones. This genome's genes are matched to them by orthology.
Only part of this genome's gene assignments is listed here.
Class: Metabolism > Xenobiotics biodegradation and metabolism

## Reactions
* 2-Chloromaleylacetate => 2-Maleylacetate. 2-Chloromaleylacetate + NADH <=> 2-Maleylacetate + NAD+ + Cl- (R05355, EC 1.3.1.32). Catalysed by maleylacetate reductase: VSH64_45320, VSH64_45325, VSH64_45500.
* 2,5-Dichloro-carboxymethylenebut-2-en-4-olide => 2,5-Dichloro-4-oxohex-2-enedioate. 2,5-Dichloro-carboxymethylenebut-2-en-4-olide + H2O <=> 2,5-Dichloro-4-oxohex-2-enedioate (R06835, EC 3.1.1.45). Catalysed by carboxymethylenebutenolidase: VSH64_13750, VSH64_38630.
* 2,5-Dichloro-4-oxohex-2-enedioate => 2-Chloro-3-oxoadipate. 2,5-Dichloro-4-oxohex-2-enedioate + 2 NADH + 2 H+ <=> 2-Chloro-3-oxoadipate + Hydrochloric acid + 2 NAD+ (R06848, EC 1.3.1.32). Catalysed by maleylacetate reductase: VSH64_45320, VSH64_45325, VSH64_45500.
* cis-2-Chloro-4-carboxymethylenebut-2-en-1,4-olide => 2-Chloromaleylacetate. cis-2-Chloro-4-carboxymethylenebut-2-en-1,4-olide + H2O <=> 2-Chloromaleylacetate (R05511, EC 3.1.1.45). Catalysed by carboxymethylenebutenolidase: VSH64_13750, VSH64_38630.
* trans-4-Carboxymethylenebut-2-en-4-olide => 2-Maleylacetate. trans-4-Carboxymethylenebut-2-en-4-olide + H2O <=> 2-Maleylacetate (R06838, EC 3.1.1.45). Catalysed by carboxymethylenebutenolidase: VSH64_13750, VSH64_38630.
* 4-Chlorocatechol => 3-Chloro-cis,cis-muconate. 4-Chlorocatechol + Oxygen <=> 3-Chloro-cis,cis-muconate (R04258, EC 1.13.11.1). Catalysed by catechol 1,2-dioxygenase: catA (VSH64_19145), catA (VSH64_31580).
* cis-4-Carboxymethylenebut-2-en-4-olide => 2-Maleylacetate. cis-4-Carboxymethylenebut-2-en-4-olide + H2O <=> 2-Maleylacetate (R03893, EC 3.1.1.45). Catalysed by carboxymethylenebutenolidase: VSH64_13750, VSH64_38630.
* Protoanemonin => cis-Acetylacrylate. Protoanemonin + H2O <=> cis-Acetylacrylate (R05510, EC 3.1.1.45). Catalysed by carboxymethylenebutenolidase: VSH64_13750, VSH64_38630.
* 4-Chlorocatechol => 5-Chloro-2-hydroxymuconic semialdehyde. 4-Chlorocatechol + Oxygen <=> 5-Chloro-2-hydroxymuconic semialdehyde (R05406, EC 1.13.11.2). Catalysed by catechol 2,3-dioxygenase: VSH64_25890.
* Tetrachlorocatechol => Tetrachloro-cis,cis-muconate. Tetrachlorocatechol + Oxygen <=> Tetrachloro-cis,cis-muconate (R09134, EC 1.13.11.1). Catalysed by catechol 1,2-dioxygenase: catA.
* 2,3,5-Trichlorodienelactone => 2,3,5-Trichloromaleylacetate. 2,3,5-Trichlorodienelactone + H2O <=> 2,3,5-Trichloromaleylacetate (R09136, EC 3.1.1.45). Catalysed by carboxymethylenebutenolidase: VSH64_13750, VSH64_38630.
* 2,3,5-Trichloromaleylacetate => 2,4-Dichloro-3-oxoadipate. 2,3,5-Trichloromaleylacetate + 2 NADH + 2 H+ <=> 2,4-Dichloro-3-oxoadipate + 2 NAD+ + Hydrochloric acid (R09137, EC 1.3.1.32). Catalysed by maleylacetate reductase: VSH64_45320, VSH64_45325, VSH64_45500.
* 2,3,5-Trichloromaleylacetate => 2,4-Dichloro-3-oxoadipate. 2,3,5-Trichloromaleylacetate + 2 NADPH + 2 H+ <=> 2,4-Dichloro-3-oxoadipate + 2 NADP+ + Hydrochloric acid (R09138, EC 1.3.1.32). Catalysed by maleylacetate reductase: VSH64_45320, VSH64_45325, VSH64_45500.
